Immp2l
Organism: Rattus norvegicus (translated from human by orthology)
Identifier: A0A8I6A7I6

Regulation collected from pathway and interaction resources:
Myc (Myc proto-oncogene protein) activates Immp2l [SPIKE; PMID 17093053]
Foxp3 regulates transcription of Immp2l [HTRIdb; PMID 20554955]